XMP biosynthesis via de novo pathway in Rhodohalobacter barkolensis

Class: Purine metabolism. Proteins placed by automatic annotation (unreviewed entries).

Sub-pathway: XMP from IMP
Step 1 of 1: IMP dehydrogenase (EC 1.1.1.205). Genes: guaB (CWD77_07370, A0A2N0VM87)
  IMP + NAD(+) + H2O = XMP + NADH + H(+) [RHEA:11708]
